Organism: Peptostreptococcus russellii. Proteins placed by automatic annotation (unreviewed entries).

Sub-pathway: CTP from cytidine
Step 1 of 3: uridine/cytidine kinase (EC 2.7.1.48). Genes: udk (SAMN05216454_11813, A0A1H8JWF0)
  uridine + ATP = UMP + ADP + H(+) [RHEA:16825]
  cytidine + ATP = CMP + ADP + H(+) [RHEA:24674]
Step 1 of 3: uridine/cytidine kinase (EC 2.7.1.48). Genes: udk (UF10_06075, A0A2P7PZQ9)
  cytidine + ATP = CMP + ADP + H(+) [RHEA:24674]
  uridine + ATP = UMP + ADP + H(+) [RHEA:16825]

Pathway: CTP biosynthesis via salvage pathway (pyrimidine metabolism) in Peptostreptococcus russellii.
